# Bacterial chemotaxis - Arcobacter ellisii
KEGG pathway aell02030
Organism: Arcobacter ellisii (Prokaryotes > Bacteria > Campylobacterota > Arcobacter)
Derived from the reference map by orthology, which does not show that the pathway is active here.
Class: Cellular Processes > Cell motility

Interactions and regulation (reference wiring, genes placed by orthology):
  Key: -> activation, -| inhibition, => induced expression, =| repressed expression, --- binding, -+- dissociation, ..> indirect effect, -/- lost interaction, ... state change.
  cheA -> cheY1/cheY2/AELL_1193 [cheY]; cheB; cheV (phosphorylation)
  cheB -> AELL_0059 [mcp] group (AELL_0059 [mcp], AELL_0263 [mcp], AELL_0269 [mcp], AELL_0272 [mcp], AELL_0535 [mcp], AELL_0891 [mcp], AELL_0941 [mcp], AELL_1011 [mcp], AELL_1294 [mcp], AELL_1339 [mcp], AELL_1386 [mcp], AELL_1649 [mcp], AELL_1767 [mcp], AELL_1858 [mcp], AELL_2113 [mcp], AELL_2138 [mcp], AELL_2227 [mcp], AELL_2230 [mcp], AELL_2398 [mcp], AELL_2406 [mcp], AELL_2419 [mcp], AELL_2421 [mcp], AELL_2824 [mcp]) (demethylation, inhibition)
  AELL_0059 [mcp] group -> the complex of cheW + cheA
  cheY1/cheY2/AELL_1193 [cheY] ..> the complex of fliY/fliN + fliM + fliG
  cheY1/cheY2/AELL_1193 [cheY] -+- cheC
  cheC --- cheD
  cheD -> AELL_0059 [mcp] group
  the complex of fliY/fliN + fliM + fliG ..> the complex of motA/motAII + motB/motBII
  cheR -> AELL_0059 [mcp] group (methylation, inhibition)
  fliY/fliN -| cheY1/cheY2/AELL_1193 [cheY] (dephosphorylation)

Genes:
  AELL_0059: MCP-domain signal transduction protein [K03406]
  AELL_0263: MCP-domain signal transduction protein [K03406]
  AELL_0269: 4HB sensor-containing MCP-domain signal transduction protein [K03406]
  AELL_0272: MCP-domain signal transduction protein (DUF3365 domain) [K03406]
  AELL_0535: Cache sensor-containing MCP-domain signal transduction protein [K03406]
  AELL_0891: MCP-domain signal transduction protein (DUF3365 domain) [K03406]
  AELL_0941: 4HB sensor-containing MCP-domain signal transduction protein [K03406]
  AELL_1011: MCP-domain signal transduction protein [K03406]
  AELL_1294: MCP-domain signal transduction protein [K03406]
  AELL_1339: MCP-domain signal transduction protein [K03406]
  AELL_1386: Cache sensor-containing MCP-domain signal transduction protein (chemoreceptor zinc-binding domain) [K03406]
  AELL_1649: MCP-domain signal transduction protein [K03406]
  AELL_1767: MCP-domain signal transduction protein [K03406]
  AELL_1858: NIT sensor-containing MCP-domain signal transduction protein [K03406]
  AELL_2113: MCP-domain signal transduction protein [K03406]
  AELL_2138: Cache sensor-containing MCP-domain signal transduction protein [K03406]
  AELL_2227: MCP-domain signal transduction protein [K03406]
  AELL_2230: PAS sensor-containing MCP-domain signal transduction protein [K03406]
  AELL_2398: Cache sensor-containing MCP-domain signal transduction protein [K03406]
  AELL_2406: MCP-domain signal transduction protein [K03406]
  AELL_2419: NIT sensor-containing MCP-domain signal transduction protein [K03406]
  AELL_2421: 4HB sensor-containing MCP-domain signal transduction protein [K03406]
  AELL_2824: MCP-domain signal transduction protein [K03406]
  cheA (AELL_1442): chemotaxis sensory histidine kinase [K03407; EC 2.7.13.3]
  cheW (AELL_0566): purine-binding chemotaxis protein CheW [K03408]
  AELL_1193: two-component system response regulator [K03413]
  cheY1 (AELL_1441): chemotaxis regulatory protein [K03413]
  cheY2 (AELL_2381): chemotaxis regulatory protein [K03413]
  cheC (AELL_1192): response regulator phosphatase [K03410]
  cheB (AELL_1445): MCP protein-glutamate methylesterase (signal receiver domain) [K03412; EC 3.1.1.61, 3.5.1.44]
  cheV (AELL_0805): chemotaxis signal transduction protein CheV [K03415]
  cheD (AELL_1444): chemotaxis protein CheD [K03411; EC 3.5.1.44]
  cheR (AELL_1443): MCP protein methyltransferase [K00575; EC 2.1.1.80]
  fliG (AELL_2376): flagellar motor switch C-ring protein FliG [K02410]
  fliM (AELL_0348): flagellar motor switch C-ring protein FliM [K02416]
  fliY (AELL_2367): flagellar motor switch C-ring protein FliY [K02417]
  fliN (AELL_2374): flagellar motor switch C-ring protein FliN [K02417]
  motA (AELL_1173): flagellar motor stator protein [K02556]
  motAII (AELL_2366): flagellar motor stator protein [K02556]
  motB (AELL_1174): flagellar motor stator protein [K02557]
  motBII (AELL_2365): flagellar motor stator protein [K02557]
